Organism: Mus musculus (translated from human by orthology)
Evidence: text mining, prediction, high-throughput screens or automatic expansion of pathway diagrams; not curated as such by hand

Text-mined or predicted regulation:
Gsk3b (Glycogen synthase kinase-3 beta) acts on [this gene product] [REACH, Sparser; PMID 33067366]
Nfe2l2 (Nuclear factor erythroid 2-related factor 2) induces transcription of [this gene product] [ExTRI; PMID 21172391]
Nrf1 (Nuclear respiratory factor 1) induces transcription of [this gene product] [ExTRI; PMID 21172391]
Transcription factors without a cited paper, each regulates transcription of [this gene product]: Ctcf, E2f1, Egr1, Esr1, Foxa1, Hnf4a, Mitf, Tfap2c [PAZAR, DoRothEA confidence D]; Hsf1, Maf, Nr2f1, Prdm14, Relb [ReMap, DoRothEA confidence D]; Myod1 [JASPAR, ReMap, DoRothEA confidence C]; Znf263 [PAZAR, ReMap, DoRothEA confidence B]

Target: Kif1a
Identifier: A0A087WSU7